Guanine degradation in Paenibacillus uliginis N3/975

Class: Purine metabolism. Proteins placed by automatic annotation (unreviewed entries).

Sub-pathway: xanthine from guanine
Step 1 of 1: guanine deaminase (EC 3.5.4.3). Genes: SAMN05661091_5043 (A0A1X7HPF9)
  guanine + H2O + H(+) = xanthine + NH4(+) [RHEA:14665]
